Organism: Salinicoccus sediminis. Proteins placed by automatic annotation (unreviewed entries).

Sub-pathway: phenylpyruvate from prephenate
Step 1 of 1: prephenate dehydratase (EC 4.2.1.51). Genes: WN59_12725 (A0A0M2SDW0)
  prephenate + H(+) = 3-phenylpyruvate + CO2 + H2O [RHEA:21648]

Pathway: L-phenylalanine biosynthesis (amino-acid biosynthesis) in Salinicoccus sediminis.
